Organism: Thermosediminibacter oceani DSM 16646. Proteins placed by automatic annotation (unreviewed entries).

Other members. Genes: efp (Toce_1324, D9RXK5)

Pathway: polypeptide chain elongation (protein biosynthesis) in Thermosediminibacter oceani DSM 16646.
